Biosynthesis of unsaturated fatty acids - Parasalinivibrio latis
KEGG pathway plas01040
Organism: Parasalinivibrio latis (Prokaryotes > Bacteria > other Gammaproteobacteria > Parasalinivibrio)
Projected from a reference pathway through KEGG orthologs, so not all of it need apply to this organism.
Only part of this genome's gene assignments is listed here.
Class: Metabolism > Lipid metabolism

[Reactions]
- Palmitoyl-CoA => Hexadecanoic acid. Palmitoyl-CoA + H2O <=> CoA + Hexadecanoic acid (R01274, EC 3.1.2.2, 3.1.2.20, 3.1.2.-). Catalysed by acyl-CoA thioesterase I: NF212_04995; acyl-CoA thioesterase II: tesB (NF212_12400); acyl-CoA thioesterase: yciA (NF212_11365).
